Organism: Gordonia hirsuta DSM 44140 = NBRC 16056. Proteins placed by automatic annotation (unreviewed entries).

Member: coproporphyrinogen III oxidase (coproporphyrin-forming) (EC 1.3.3.15). Genes: hemG (GOHSU_18_01480, L7LBH4)
  coproporphyrinogen III + 3 O2 = coproporphyrin III + 3 H2O2 [RHEA:43436]
Member: coproporphyrin ferrochelatase (EC 4.99.1.9). Genes: hemH (GOHSU_18_00180, L7LB47)
  Fe-coproporphyrin III + 2 H(+) = coproporphyrin III + Fe(2+) [RHEA:49572]

Pathway: protoheme biosynthesis (porphyrin-containing compound metabolism) in Gordonia hirsuta DSM 44140 = NBRC 16056.
